Atrazine degradation - Rhizobium tumorigenes
KEGG pathway rtu00791
Organism: Rhizobium tumorigenes (Prokaryotes > Bacteria > Alphaproteobacteria > Rhizobium)
The steps and any description are KEGG's general ones. This genome's genes are matched to them by orthology.
Class: Metabolism > Xenobiotics biodegradation and metabolism

## Reactions
* Urea => CO2. Urea + H2O <=> CO2 + 2 Ammonia (R00131, EC 3.5.1.5). Catalysed by urease subunit alpha: ureC (PR017_10970); urease subunit beta: PR017_10980; urease subunit gamma: PR017_10990.
* Urea => Urea-1-carboxylate. ATP + Urea + HCO3- <=> ADP + Orthophosphate + Urea-1-carboxylate (R00774, EC 6.3.4.6). Catalysed by urea/guanidine carboxylase: uca (PR017_25540).
* Urea-1-carboxylate => CO2. Urea-1-carboxylate + H2O <=> 2 CO2 + 2 Ammonia (R00005, EC 3.5.1.54). Catalysed by allophanate hydrolase: atzF (PR017_25555), PR017_27080.
* Urea => HCO3-. Urea + 2 H2O <=> HCO3- + 2 Ammonia (R13420, EC 3.5.1.5). Catalysed by urease subunit alpha: ureC; urease subunit beta: PR017_10980; urease subunit gamma: PR017_10990.
* Cyanuric acid => 1-Carboxybiuret. Cyanuric acid + H2O <=> 1-Carboxybiuret (R12332, EC 3.5.2.15). Catalysed by cyanuric acid amidohydrolase: PR017_25575.
* Biuret => Urea-1-carboxylate. Biuret + H2O <=> Urea-1-carboxylate + Ammonia (R05563, EC 3.5.1.84). Catalysed by biuret amidohydrolase: PR017_25565, PR017_25580.
* ATP + Guanidine + HCO3- <=> ADP + Orthophosphate + Carboxyguanidine (R13626, EC 6.3.4.26). Catalysed by urea/guanidine carboxylase: uca.
